Glycerophospholipid metabolism in Sulfurospirillum diekertiae

Class: Membrane lipid metabolism. Proteins placed by automatic annotation (unreviewed entries).

Member: glycerol-3-phosphate dehydrogenase [NAD(P)(+)] (EC 1.1.1.94); glycerol-3-phosphate dehydrogenase (NAD(+)) (EC 1.1.1.8). Genes: gpsA (Sdiek1_1447, A0A1Y0HKH1)
  sn-glycerol 3-phosphate + NAD(+) = dihydroxyacetone phosphate + NADH + H(+) [RHEA:11092]
  sn-glycerol 3-phosphate + NADP(+) = dihydroxyacetone phosphate + NADPH + H(+) [RHEA:11096]
